Organism: Flavobacterium cheongpyeongense. Proteins placed by automatic annotation (unreviewed entries).

Member: 3-deoxy-8-phosphooctulonate synthase (EC 2.5.1.55). Genes: DMB65_03500 (A0A2V4BTE2)
  D-arabinose 5-phosphate + phosphoenolpyruvate + H2O = 3-deoxy-alpha-D-manno-2-octulosonate-8-phosphate + phosphate [RHEA:14053]

Pathway: lipopolysaccharide biosynthesis (bacterial outer membrane biogenesis) in Flavobacterium cheongpyeongense.
